A KEGG organism pathway
Organism: Chitinophaga oryzae (Prokaryotes > Bacteria > Bacteroidota > Chitinophaga)
The steps and any description are KEGG's general ones. This genome's genes are matched to them by orthology.

[Reactions]
- L-Tyrosine => L-Tyrosyl-tRNA(Tyr). ATP + L-Tyrosine + tRNA(Tyr) <=> AMP + Diphosphate + L-Tyrosyl-tRNA(Tyr) (R02918, EC 6.1.1.1). Catalysed by tyrosyl-tRNA synthetase: HF329_21580.
- L-Alanine => L-Alanyl-tRNA. ATP + L-Alanine + tRNA(Ala) <=> AMP + Diphosphate + L-Alanyl-tRNA (R03038, EC 6.1.1.7). Catalysed by alanyl-tRNA synthetase: alaS (HF329_26935).
- L-Arginine => L-Arginyl-tRNA(Arg). ATP + L-Arginine + tRNA(Arg) <=> AMP + Diphosphate + L-Arginyl-tRNA(Arg) (R03646, EC 6.1.1.19). Catalysed by arginyl-tRNA synthetase: HF329_32705.
- L-Asparagine => L-Asparaginyl-tRNA(Asn). ATP + L-Asparagine + tRNA(Asn) <=> AMP + Diphosphate + L-Asparaginyl-tRNA(Asn) (R03648, EC 6.1.1.22). Catalysed by asparaginyl-tRNA synthetase: asnS (HF329_24065).
- L-Asparaginyl-tRNA(Asn) => L-Aspartyl-tRNA(Asn). L-Asparaginyl-tRNA(Asn) + L-Glutamate + Orthophosphate + ADP <=> L-Aspartyl-tRNA(Asn) + L-Glutamine + ATP + H2O (R04212, EC 6.3.5.6). Catalysed by aspartyl-tRNA(Asn)/glutamyl-tRNA(Gln) amidotransferase subunit A: gatA (HF329_22345); aspartyl-tRNA(Asn)/glutamyl-tRNA(Gln) amidotransferase subunit B: gatB (HF329_26920); aspartyl-tRNA(Asn)/glutamyl-tRNA(Gln) amidotransferase subunit C: gatC (HF329_20455), HF329_26435.
- L-Cysteine => L-Cysteinyl-tRNA(Cys). ATP + L-Cysteine + tRNA(Cys) <=> AMP + Diphosphate + L-Cysteinyl-tRNA(Cys) (R03650, EC 6.1.1.16). Catalysed by cysteinyl-tRNA synthetase: HF329_24755.
- L-Glutamine => Glutaminyl-tRNA. ATP + L-Glutamine + tRNA(Gln) <=> AMP + Diphosphate + Glutaminyl-tRNA (R03652, EC 6.1.1.18). Catalysed by glutaminyl-tRNA synthetase: HF329_27975.
- Glutaminyl-tRNA => L-Glutamyl-tRNA(Gln). Glutaminyl-tRNA + L-Glutamate + Orthophosphate + ADP <=> L-Glutamyl-tRNA(Gln) + L-Glutamine + ATP + H2O (R03905, EC 6.3.5.7). Catalysed by aspartyl-tRNA(Asn)/glutamyl-tRNA(Gln) amidotransferase subunit A: gatA; aspartyl-tRNA(Asn)/glutamyl-tRNA(Gln) amidotransferase subunit B: gatB; aspartyl-tRNA(Asn)/glutamyl-tRNA(Gln) amidotransferase subunit C: gatC, HF329_26435.
- Glycine => Glycyl-tRNA(Gly). ATP + Glycine + tRNA(Gly) <=> AMP + Diphosphate + Glycyl-tRNA(Gly) (R03654, EC 6.1.1.14). Catalysed by glycyl-tRNA synthetase: HF329_27135.
- L-Histidine => L-Histidyl-tRNA(His). ATP + L-Histidine + tRNA(His) <=> AMP + Diphosphate + L-Histidyl-tRNA(His) (R03655, EC 6.1.1.21). Catalysed by histidyl-tRNA synthetase: HF329_29665.
- L-Isoleucine => L-Isoleucyl-tRNA(Ile). ATP + L-Isoleucine + tRNA(Ile) <=> AMP + Diphosphate + L-Isoleucyl-tRNA(Ile) (R03656, EC 6.1.1.5). Catalysed by isoleucyl-tRNA synthetase: HF329_27225.
- L-Leucine => L-Leucyl-tRNA. ATP + L-Leucine + tRNA(Leu) <=> AMP + Diphosphate + L-Leucyl-tRNA (R03657, EC 6.1.1.4). Catalysed by leucyl-tRNA synthetase: HF329_22660.
- L-Lysine => L-Lysyl-tRNA. ATP + L-Lysine + tRNA(Lys) <=> AMP + Diphosphate + L-Lysyl-tRNA (R03658, EC 6.1.1.6). Catalysed by lysyl-tRNA synthetase, class II: lysS (HF329_26645).
- L-Methionine => L-Methionyl-tRNA. ATP + L-Methionine + tRNA(Met) <=> AMP + Diphosphate + L-Methionyl-tRNA (R03659, EC 6.1.1.10). Catalysed by methionyl-tRNA synthetase: metG (HF329_29560).
- L-Methionyl-tRNA + 10-Formyltetrahydrofolate <=> Tetrahydrofolate + N-Formylmethionyl-tRNA (R03940, EC 2.1.2.9). Catalysed by methionyl-tRNA formyltransferase: HF329_18845, HF329_23600.
- L-Phenylalanine => L-Phenylalanyl-tRNA(Phe). ATP + L-Phenylalanine + tRNA(Phe) <=> AMP + Diphosphate + L-Phenylalanyl-tRNA(Phe) (R03660, EC 6.1.1.20). Catalysed by phenylalanyl-tRNA synthetase alpha chain: pheS (HF329_25590); phenylalanyl-tRNA synthetase beta chain: HF329_29000.
- L-Proline => L-Prolyl-tRNA(Pro). ATP + L-Proline + tRNA(Pro) <=> AMP + Diphosphate + L-Prolyl-tRNA(Pro) (R03661, EC 6.1.1.15). Catalysed by prolyl-tRNA synthetase: HF329_00915.
- L-Serine => L-Seryl-tRNA(Ser). ATP + L-Serine + tRNA(Ser) <=> AMP + Diphosphate + L-Seryl-tRNA(Ser) (R03662, EC 6.1.1.11). Catalysed by seryl-tRNA synthetase: serS (HF329_28105).
- L-Threonine => L-Threonyl-tRNA(Thr). ATP + L-Threonine + tRNA(Thr) <=> AMP + Diphosphate + L-Threonyl-tRNA(Thr) (R03663, EC 6.1.1.3). Catalysed by threonyl-tRNA synthetase: thrS (HF329_07160).
- L-Tryptophan => L-Tryptophanyl-tRNA(Trp). ATP + L-Tryptophan + tRNA(Trp) <=> AMP + Diphosphate + L-Tryptophanyl-tRNA(Trp) (R03664, EC 6.1.1.2). Catalysed by tryptophanyl-tRNA synthetase: trpS (HF329_20450).
- L-Valine => L-Valyl-tRNA(Val). ATP + L-Valine + tRNA(Val) <=> AMP + Diphosphate + L-Valyl-tRNA(Val) (R03665, EC 6.1.1.9). Catalysed by valyl-tRNA synthetase: HF329_16165.
- L-Aspartate => L-Aspartyl-tRNA(Asp). tRNA(Asp) + L-Aspartate + ATP <=> L-Aspartyl-tRNA(Asp) + Diphosphate + AMP (R05577, EC 6.1.1.12). Catalysed by aspartyl-tRNA synthetase: aspS (HF329_22865).
- L-Glutamate => L-Glutamyl-tRNA(Glu). tRNA(Glu) + L-Glutamate + ATP <=> L-Glutamyl-tRNA(Glu) + Diphosphate + AMP (R05578, EC 6.1.1.17). Catalysed by glutamyl-tRNA synthetase: HF329_27970, HF329_30895.
- L-Serine => L-Seryl-tRNA(Sec). ATP + L-Serine + tRNA(Sec) <=> AMP + Diphosphate + L-Seryl-tRNA(Sec) (R08218, EC 6.1.1.11). Catalysed by seryl-tRNA synthetase: serS.

[Other genes on the map]
- HF329_22080: tRNA-Ala [K14218]
- HF329_22170: tRNA-Ala [K14218]
- HF329_23205: tRNA-Arg [K14219]
- HF329_23430: tRNA-Arg [K14219]
- HF329_07265: tRNA-Arg [K14219]
- HF329_07410: tRNA-Arg [K14219]
- HF329_07415: tRNA-Arg [K14219]
- HF329_15880: tRNA-Arg [K14219]
- HF329_26185: tRNA-Asn [K14220]
- HF329_30890: tRNA-Asp [K14221]
- HF329_31090: tRNA-Asp [K14221]
- HF329_31200: tRNA-Asp [K14221]
- HF329_13700: tRNA-Cys [K14222]
- HF329_20195: tRNA-Gln [K14223]
- HF329_20250: tRNA-Gln [K14223]
- HF329_20130: tRNA-Gln [K14223]
- HF329_22310: tRNA-Glu [K14224]
- HF329_22320: tRNA-Glu [K14224]
- HF329_20345: tRNA-Gly [K14225]
- HF329_26255: tRNA-Gly [K14225]
- HF329_16500: tRNA-Gly [K14225]
- HF329_18695: tRNA-Gly [K14225]
- HF329_18700: tRNA-Gly [K14225]
- HF329_01150: tRNA-His [K14226]
- HF329_22085: tRNA-Ile [K14227]
- HF329_22175: tRNA-Ile [K14227]
- HF329_16505: tRNA-Leu [K14228]
- HF329_22520: tRNA-Leu [K14228]
- HF329_00450: tRNA-Leu [K14228]
- HF329_00870: tRNA-Leu [K14228]
- HF329_05280: tRNA-Leu [K14228]
- HF329_06010: tRNA-Leu [K14228]
- HF329_18720: tRNA-Leu [K14228]
- HF329_04320: tRNA-Leu [K14228]
- HF329_09630: tRNA-Lys [K14229]
- HF329_29365: tRNA-Lys [K14229]
- HF329_10270: tRNA-Lys [K14229]
- HF329_12085: tRNA-Lys [K14229]
- HF329_13135: tRNA-Lys [K14229]
- HF329_13650: tRNA-Lys [K14229]
- HF329_15110: tRNA-Lys [K14229]
- HF329_33410: tRNA-Lys [K14229]
- HF329_20980: tRNA-Met [K14230]
- HF329_21345: tRNA-Met [K14230]
- HF329_25825: tRNA-Ile [K14230]
- HF329_31785: tRNA-Met [K14230]
- HF329_25240: tRNA-Phe [K14231]
- HF329_28590: tRNA-Pro [K14232]
- HF329_28725: tRNA-Pro [K14232]
- HF329_02095: tRNA-Pro [K14232]
- HF329_03930: tRNA-Pro [K14232]
- HF329_15435: tRNA-Ser [K14233]
- HF329_28545: tRNA-Ser [K14233]
- HF329_27940: tRNA-Ser [K14233]
- HF329_15730: tRNA-Ser [K14233]
- HF329_20355: tRNA-Thr [K14234]
- HF329_20340: tRNA-Thr [K14234]
- HF329_20325: tRNA-Trp [K14235]
- HF329_20350: tRNA-Tyr [K14236]
- HF329_31500: tRNA-Val [K14237]
- HF329_31505: tRNA-Val [K14237]
- HF329_31510: tRNA-Val [K14237]

The pathway described above: Aminoacyl-tRNA biosynthesis - Chitinophaga oryzae
KEGG pathway coy00970
Class: Genetic Information Processing > Translation
